Estrogen biosynthesis in Prolemur simus

Class: Steroid biosynthesis. Proteins placed by automatic annotation (unreviewed entries).

Member: 17beta-estradiol 17-dehydrogenase (EC 1.1.1.62). Genes: HSD17B1 (A0A8C8YR91)
  17beta-estradiol + NADP(+) = estrone + NADPH + H(+) [RHEA:24616]
  17beta-estradiol + NAD(+) = estrone + NADH + H(+) [RHEA:24612]
